Ascorbate and aldarate metabolism - Neoasaia chiangmaiensis
KEGG pathway nch00053
Organism: Neoasaia chiangmaiensis (Prokaryotes > Bacteria > Alphaproteobacteria > Neoasaia)
The steps and any description are KEGG's general ones. This genome's genes are matched to them by orthology.
Class: Metabolism > Carbohydrate metabolism

[UDP-GlcA/GalA biosynthesis, UDP-Glc => UDP-GlcA => UDP-GalA (module M00999, complete in this genome)]
(1) UDP-glucose => UDP-glucuronate. UDP-glucose + H2O + 2 NAD+ <=> UDP-glucuronate + 2 NADH + 2 H+ (R00286, EC 1.1.1.22). Catalysed by UDPglucose 6-dehydrogenase: A0U93_06820.
(2) UDP-glucuronate <=> UDP-D-galacturonate (R01385, EC 5.1.3.6). Catalysed by UDP-glucuronate 4-epimerase: A0U93_09325.

[Further reactions]
  L-Gulonate <=> L-Gulono-1,4-lactone. L-Gulono-1,4-lactone + H2O <=> L-Gulonate (R02933, EC 3.1.1.17). Catalysed by gluconolactonase: A0U93_07365, A0U93_13935.

[Modules complete in this genome]
  UDP-GlcA/GalA biosynthesis, UDP-Glc => UDP-GlcA => UDP-GalA (M00999)
